A KEGG organism pathway
Organism: Luteibacter anthropi (Prokaryotes > Bacteria > other Gammaproteobacteria > Luteibacter)
Projected from a reference pathway through KEGG orthologs, so not all of it need apply to this organism.

[Reactions]
  5-Carboxy-2-pentenoyl-CoA => (3S)-3-Hydroxyadipyl-CoA. 5-Carboxy-2-pentenoyl-CoA + H2O <=> (3S)-3-Hydroxyadipyl-CoA (R06942, EC 4.2.1.17). Catalysed by 3-hydroxyacyl-CoA dehydrogenase / enoyl-CoA hydratase / 3-hydroxybutyryl-CoA epimerase: KR767_19875.
  (3S)-3-Hydroxyadipyl-CoA => 3-Oxoadipyl-CoA. (3S)-3-Hydroxyadipyl-CoA + NAD+ <=> 3-Oxoadipyl-CoA + NADH + H+ (R06941, EC 1.1.1.35). Catalysed by 3-hydroxyacyl-CoA dehydrogenase / enoyl-CoA hydratase / 3-hydroxybutyryl-CoA epimerase: KR767_19875.

This pathway is Caprolactam degradation - Luteibacter anthropi.
KEGG pathway lanh00930
Class: Metabolism > Xenobiotics biodegradation and metabolism
